Organism: Oryza sativa japonica
Source: OryzaCyc PMN 17 (computationally predicted pathway/genome database)

Steps:
1. 2 geranylgeranyl pyrophosphate => prephytoene pyrophosphate + pyrophosphate (EC 2.5.1.32)
   no enzyme is linked to this step in the database
2. prephytoene pyrophosphate => 15-cis-phytoene + pyrophosphate (EC 2.5.1.32)
   no enzyme is linked to this step in the database
3. 15-cis-phytoene + a plastoquinone => 15,9'-di-cis-phytofluene + a plastoquinol
   no enzyme is linked to this step in the database
4. 15,9'-di-cis-phytofluene + a plastoquinone => 9,15,9'-tri-cis-ζ-carotene + a plastoquinol
   no enzyme is linked to this step in the database
5. 9,15,9'-tri-cis-ζ-carotene <=> 9,9'-di-cis-ζ-carotene (EC 5.2.1.12; spontaneous)
   enzyme: zeta-carotene isomerase, encoded by Os12g0405200
6. 9,9'-di-cis-ζ-carotene + ETR-Quinones => 7,9,9'-cis-neurosporene + ETR-Quinols
   no enzyme is linked to this step in the database
7. 7,9,9'-cis-neurosporene + ETR-Quinones => prolycopene + ETR-Quinols
   no enzyme is linked to this step in the database
8. prolycopene => all-trans-lycopene (EC 5.2.1.13)
   enzyme: prolycopene isomerase, encoded by Os03g0841900, Os11g0572700
9. all-trans-lycopene => γ-carotene (EC 5.5.1.19)
   no enzyme is linked to this step in the database
10. γ-carotene => β-carotene (EC 5.5.1.19)
   no enzyme is linked to this step in the database
11. β-carotene + dioxygen + 2 Reduced-ferredoxins + 2 H+ => β-cryptoxanthin + H2O + 2 Oxidized-ferredoxins (EC 1.14.99.-)
   no enzyme is linked to this step in the database
12. β-cryptoxanthin + dioxygen + 2 Reduced-ferredoxins + 2 H+ => zeaxanthin + H2O + 2 Oxidized-ferredoxins (EC 1.14.99.-)
   no enzyme is linked to this step in the database
13. antheraxanthin + L-ascorbate => zeaxanthin + dehydroascorbate + H2O (EC 1.10.99.3)
   no enzyme is linked to this step in the database
   follows step 14
14. zeaxanthin + 2 Reduced-ferredoxins + 2 H+ + dioxygen => antheraxanthin + 2 Oxidized-ferredoxins + H2O (EC 1.14.13.90)
   no enzyme is linked to this step in the database
15. violaxanthin + L-ascorbate => antheraxanthin + dehydroascorbate + H2O (EC 1.10.99.3)
   no enzyme is linked to this step in the database
   follows step 16
16. antheraxanthin + 2 Reduced-ferredoxins + 2 H+ + dioxygen => violaxanthin + 2 Oxidized-ferredoxins + H2O (EC 1.14.13.90)
   no enzyme is linked to this step in the database
   follows step 14
17. all-trans-lycopene => δ-carotene (EC 5.5.1.18)
   no enzyme is linked to this step in the database
18. δ-carotene => α-carotene (EC 5.5.1.19)
   no enzyme is linked to this step in the database
19. H+ + α-carotene + NADPH + dioxygen => zeinoxanthin + NADP+ + H2O (EC 1.14.99)
   no enzyme is linked to this step in the database
20. zeinoxanthin + Red-NADPH-Hemoprotein-Reductases + dioxygen => lutein + Ox-NADPH-Hemoprotein-Reductases + H2O (EC 1.14.14.158)
   enzyme: carotene epsilon-hydroxylase, encoded by Os10g0546600, Os02g0817900, Os02g0173100

Genes (6): Os12g0405200, Os03g0841900, Os11g0572700, Os10g0546600, Os02g0817900, Os02g0173100

The pathway described above is: superpathway of carotenoid biosynthesis in plants

Identifier: CAROTENOID-PWY
Pathway class: C40 Carotenoid Biosynthesis
Sub-pathways: violaxanthin, antheraxanthin and zeaxanthin interconversion; zeaxanthin biosynthesis; trans-lycopene biosynthesis II (oxygenic phototrophs and green sulfur bacteria); lutein biosynthesis; α-carotene biosynthesis; β-carotene biosynthesis
Linked pathways: isopentenyl pyrophosphate -> methylerythritol phosphate pathway I; geranylgeranyl pyrophosphate -> geranylgeranyl pyrophosphate biosynthesis; 9'-cis-neoxanthin -> abscisic acid biosynthesis
